One subsystem of EMBL GEMs Pseudomonas pohangensis DSM 17875, a genome-scale metabolic model of Pseudomonas pohangensis DSM 17875: 25 reactions and 23 genes.
The model file names no subsystems; reactions are grouped by the subsystem or pathway that their identifiers have in BiGG, VMH, KEGG or MetaCyc, so a group may be only a fragment of its pathway.

1. Acetaldehyde reversible transport
   Acetaldehyde [extracellular space] <=> Acetaldehyde [cytosol]
   Genes: none (spontaneous)

2. L alanine reversible transport via proton symport
   L-Alanine [extracellular space] + H+ [extracellular space] <=> L-Alanine [cytosol] + H+ [cytosol]
   Genes: WP_090194336.1

3. Benzoate transport (diffusion)
   Benzoate [extracellular space] <=> Benzoate [cytosol]
   Genes: none (spontaneous)

4. Lysine/Cadaverine antiporter
   1,5-Diaminopentane [cytosol] + H+ [extracellular space] + L-Lysine [extracellular space] => H+ [cytosol] + L-Lysine [cytosol] + 1,5-Diaminopentane [extracellular space]

5. Choline transport via proton symport
   Choline [extracellular space] + H+ [extracellular space] <=> Choline [cytosol] + H+ [cytosol]
   Genes: WP_090193615.1

6. CO2 transporter via diffusion
   CO2 [extracellular space] <=> CO2 [cytosol]
   Genes: none (spontaneous)

7. D lactate transport via proton symport
   H+ [extracellular space] + D-Lactate [extracellular space] <=> H+ [cytosol] + D-Lactate [cytosol]
   Genes: WP_090197180.1

8. Formate transport via diffusion
   Formate [extracellular space] <=> Formate [cytosol]
   Genes: WP_090199020.1

9. Glycolate transport via proton symport, reversible
   Glycolate [extracellular space] + H+ [extracellular space] <=> Glycolate [cytosol] + H+ [cytosol]
   Genes: WP_090197180.1

10. Glycine reversible transport via proton symport
   Glycine [extracellular space] + H+ [extracellular space] <=> Glycine [cytosol] + H+ [cytosol]
   Genes: WP_090194336.1

11. H2O transport via diffusion
   H2O [extracellular space] <=> H2O [cytosol]
   Genes: none (spontaneous)

12. H2St
   Hydrogen sulfide [extracellular space] <=> Hydrogen sulfide [cytosol]
   Genes: none (spontaneous)

13. Potassium reversible transport  via proton symport
   H+ [extracellular space] + Potassium [extracellular space] => H+ [cytosol] + Potassium [cytosol]
   Genes: WP_090194112.1 or WP_090194875.1 or WP_090195230.1 or (WP_090194875.1 and WP_090194877.1)

14. L lactate reversible transport via proton symport
   H+ [extracellular space] + L-Lactate [extracellular space] <=> H+ [cytosol] + L-Lactate [cytosol]
   Genes: WP_090197180.1

15. Nicotinic acid transport
   Nicotinate [extracellular space] => Nicotinate [cytosol]

16. Sodium proton antiporter  HNA is 11
   Sodium [cytosol] + H+ [extracellular space] => H+ [cytosol] + Sodium [extracellular space]
   Genes: WP_090193215.1 or WP_090193216.1 or WP_090193217.1 or WP_090193218.1 or WP_090193219.1 or WP_090193220.1 or WP_090194523.1 or WP_090196749.1

17. Ammonia reversible transport
   Ammonium [extracellular space] <=> Ammonium [cytosol]
   Genes: WP_090192709.1 (can also be spontaneous)

18. O2 transport  diffusion
   O2 [extracellular space] <=> O2 [cytosol]
   Genes: none (spontaneous)

19. Phosphate reversible transport via symport
   H+ [extracellular space] + Phosphate [extracellular space] <=> H+ [cytosol] + Phosphate [cytosol]
   Genes: WP_090193041.1 or WP_090197374.1

20. Na+/Proline-L symporter
   Sodium [extracellular space] + L-Proline [extracellular space] => Sodium [cytosol] + L-Proline [cytosol]
   Genes: WP_090193501.1

21. Putrescine/ornithine antiporter
   Ornithine [cytosol] + Putrescine [extracellular space] <=> Putrescine [cytosol] + Ornithine [extracellular space]
   Genes: WP_090197315.1

22. Putrescine transport in via proton symport, reversible
   H+ [extracellular space] + Putrescine [extracellular space] => H+ [cytosol] + Putrescine [cytosol]
   Genes: WP_090197315.1

23. SO4t4 2
   2 Sodium [extracellular space] + Sulfate [extracellular space] => 2 Sodium [cytosol] + Sulfate [cytosol]
   Genes: WP_090196763.1

24. Spermidine transport out via proton antiport
   Spermidine [cytosol] + H+ [extracellular space] => H+ [cytosol] + Spermidine [extracellular space]
   Genes: WP_090192677.1

25. Xanthosine transport in via proton symport
   H+ [extracellular space] + Xanthosine [extracellular space] <=> H+ [cytosol] + Xanthosine [cytosol]

Genes: WP_090194336.1, WP_090193615.1, WP_090197180.1, WP_090199020.1, WP_090194112.1, WP_090194875.1, WP_090195230.1, WP_090194877.1, WP_090193215.1, WP_090193216.1, WP_090193217.1, WP_090193218.1, WP_090193219.1, WP_090193220.1, WP_090194523.1, WP_090196749.1, WP_090192709.1, WP_090193041.1, WP_090197374.1, WP_090193501.1, WP_090197315.1, WP_090196763.1, WP_090192677.1

Subsystem: Transport, extracellular